Pyrimidine salvage in Allorhizobium ampelinum S4

Genome GCF_000016285.1 (Alphaproteobacteria); 8 of 11 orthologous groups present.

- Cdd, Cytidine deaminase (COG0295; EC 3.5.4.5): AVI_RS01090 (WP_012654697.1, 130 aa)
- SsnA, Cytosine deaminase (COG0402; EC 3.5.4.1): AVI_RS08200 (WP_015915919.1, 399 aa), AVI_RS08205 (WP_015915920.1, 406 aa), AVI_RS13110 (WP_015916801.1, 435 aa), AVI_RS14065 (WP_041697022.1, 443 aa), AVI_RS18565 (WP_041698459.1, 429 aa), AVI_RS18570 (WP_012653671.1, 535 aa), AVI_RS19125 (WP_012653781.1, 460 aa), AVI_RS19145 (WP_041698486.1, 454 aa), AVI_RS19215 (WP_041698878.1, 464 aa), AVI_RS21430 (WP_012654230.1, 449 aa)
- Upp, Uracil phosphoribosyltransferase (COG0035; EC 2.4.2.9): AVI_RS00970 (WP_012654675.1, 209 aa), AVI_RS31655 (WP_041699834.1, 88 aa)
- DeoA, Thymidine phosphorylase (COG0213; EC 2.4.2.4): AVI_RS01105 (WP_012654700.1, 439 aa)
- NrdB, Ribonucleotide reductase beta subunit (COG0208; EC 1.17.4.1): AVI_RS27285 (WP_015918488.1, 329 aa)
- NrdA, Ribonucleotide reductase alpha subunit (COG0209; EC 1.17.4.1): AVI_RS10225 (WP_015916287.1, 1256 aa), AVI_RS27280 (WP_041699789.1, 717 aa)
- Tdk, Thymidine kinase (COG1435; EC 2.7.1.21): AVI_RS12915 (WP_015916768.1, 192 aa)
- URH1, Pyrimidine-specific ribonucleoside hydrolase (COG1957; EC 3.2.2.8): AVI_RS01840 (WP_012654844.1, 314 aa), AVI_RS10345 (WP_015916310.1, 319 aa)
Not found in this genome: PyrR (COG2065), Udk (COG0572), Udp (COG2820)
